One subsystem of AGORA2 Brachybacterium paraconglomeratum LC44, a genome-scale metabolic model of Brachybacterium paraconglomeratum LC44, version 2.01: 13 reactions and 14 genes.

1. 3,4-Dihydroxy-2-butanone-4-phosphate synthase, EC 4.1.99.12
   D-ribulose 5-phosphate(2-) → 3,4-dihydroxy-2-butanone 4-phosphate + Formate + H+  (cytosol)
   Genes: 1064537.3.2942_7.peg

2. Ferroxidase, EC 1.16.3.1
   4 Fe2+ + 4 H+ + O2 → 4 Fe3+ + 2 H2O  (cytosol)
   Genes: g.23654.CDS.406 or g.23654.CDS.1366

3. GTP cyclohydrolase II, EC 3.5.4.25
   GTP + 3 H2O → 2,5-Diamino-6-hydroxy-4-(5-phosphoribosylamino)-pyrimidine + Formate + 2 H+ + Diphosphate  (cytosol)
   Genes: 1064537.3.2942_7.peg

4. diaminohydroxyphosphoribosylaminopyrimidine deaminase, EC 3.5.4.26
   2,5-Diamino-6-hydroxy-4-(5-phosphoribosylamino)-pyrimidine + H2O + H+ → 5-Amino-6-(5-phosphoribosylamino)uracil + Ammonium  (cytosol)
   Genes: g.23654.CDS.3408 and g.23654.CDS.3408

5. 5-amino-6-(5-phosphoribosylamino)uracil reductase, EC 1.1.1.193
   5-Amino-6-(5-phosphoribosylamino)uracil + H+ + NADPH → 5-Amino-6-(5-phosphoribitylamino)uracil + NADP+  (cytosol)
   Genes: 1064537.3.2944_2_5.peg

6. GTP cyclohydrolase II (25drapp), EC 3.5.4.25
   GTP + 3 H2O → 2,5-Diamino-6-(ribosylamino)-4-(3H)-pyrimidinone 5-phosphate + Formate + 2 H+ + Diphosphate  (cytosol)
   Genes: 1064537.3.peg.2942

7. diaminohydroxyphosphoribosylaminopryrimidine deaminase (25drapp), EC 3.5.4.26
   2,5-Diamino-6-(ribosylamino)-4-(3H)-pyrimidinone 5-phosphate + H2O + H+ → 5-Amino-6-(5-phosphoribosylamino)uracil + Ammonium  (cytosol)
   Genes: 1064537.3.2944_2_5.peg

8. GTP diphosphokinase, EC 2.7.6.5
   ATP + GTP → AMP + Guanosine 3-diphosphate 5-triphosphate + H+  (cytosol)
   Genes: g.23654.CDS.3063 or g.23654.CDS.141

9. 5-Nucleotidase (dTMP), EC 3.1.3.35, 3.1.3.5, 3.1.3.89
   H2O + NMN → phosphate + N-Ribosylnicotinamide  (cytosol)
   Genes: g.23654.CDS.140 or g.23654.CDS.3396

10. riboflavin synthase, EC 2.5.1.9
   2 6,7-Dimethyl-8-(1-D-ribityl)lumazine → 4-(1-D-Ribitylamino)-5-aminouracil + Riboflavin  (cytosol)
   Genes: 1064537.3."2941_16.peg or 1064537.3.2943_10".peg

11. Riboflavin Kinase, EC 2.7.1.26
   ATP + Riboflavin → ADP + FMN + H+  (cytosol)
   Genes: 1064537.3.2303_17_19.peg

12. FMN Adenylyltransferase, EC 2.7.7.2
   ATP + FMN + H+ → FAD + Diphosphate  (cytosol)
   Genes: 1064537.3.2303_17_19.peg

13. FMN reductase, EC 1.5.1.29
   FMN + H+ + NADH → Reduced FMN + NAD+  (cytosol)
   Genes: g.23654.CDS.1

Subsystem: Vitamin B2 metabolism